# Tryptophan metabolism - Quillaja saponaria (soapbark tree)
KEGG pathway qsa00380
Organism: Quillaja saponaria (soapbark tree) (Eukaryotes > Plants > Eudicots > Quillaja family)
Projected from a reference pathway through KEGG orthologs, so not all of it need apply to this organism.
Class: Metabolism > Amino acid metabolism

Melatonin biosynthesis, plants, tryptophan => serotonin => melatonin (module M00936, partly present)
1. L-Tryptophan => Tryptamine. L-Tryptophan <=> Tryptamine + CO2 (R00685, EC 4.1.1.105, 4.1.1.28). Catalysed by aromatic-L-amino-acid/L-tryptophan decarboxylase: O6P43_000647, O6P43_029135, O6P43_013049, O6P43_013050, O6P43_013053, O6P43_013055, O6P43_006833.
2. Tryptamine => Serotonin. Reaction R12659. No gene is listed for this step.
3. Serotonin => N-Acetylserotonin. Acetyl-CoA + Serotonin <=> CoA + N-Acetylserotonin (R02911, EC 2.3.1.87). Catalysed by aralkylamine N-acetyltransferase: O6P43_016445, O6P43_032841.
4. N-Acetylserotonin => Melatonin. S-Adenosyl-L-methionine + N-Acetylserotonin <=> S-Adenosyl-L-homocysteine + Melatonin (R03130, EC 2.1.1.4). Catalysed by caffeic acid 3-O-methyltransferase / acetylserotonin O-methyltransferase / flavone 3'-O-methyltransferase: O6P43_027443, O6P43_027444, O6P43_027445, O6P43_027447, O6P43_027450, O6P43_018511, O6P43_018512, O6P43_020016, O6P43_031488, O6P43_014915; acetylserotonin O-methyltransferase, plant: O6P43_000694, O6P43_028783, O6P43_019526, O6P43_003824, O6P43_012698, O6P43_014724, O6P43_022005, O6P43_031891.

Further reactions
  5-Hydroxy-L-tryptophan => Serotonin. 5-Hydroxy-L-tryptophan <=> Serotonin + CO2 (R02701, EC 4.1.1.28). Catalysed by aromatic-L-amino-acid/L-tryptophan decarboxylase: O6P43_000647, O6P43_029135, O6P43_013049, O6P43_013050, O6P43_013053, O6P43_013055, O6P43_006833.
  3-Hydroxyanthranilate => Cinnavalininate. 2 3-Hydroxyanthranilate + 4 Oxygen <=> Cinnavalininate + 2 Superoxide + 2 Hydrogen peroxide + 2 H+ (R02670, EC 1.11.1.6). Catalysed by catalase: O6P43_016364.
  Indole-3-acetate => 2-Oxoindole-3-acetate. Indole-3-acetate + 2-Oxoglutarate + Oxygen <=> 2-Oxoindole-3-acetate + Succinate + CO2 (R12501, EC 1.14.11.-). Catalysed by 2-oxoglutarate-dependent dioxygenase: O6P43_024996, O6P43_024997, O6P43_024998, O6P43_025000, O6P43_033477.
  Indole-3-acetaldehyde => Indole-3-acetate. Indole-3-acetaldehyde + NAD+ + H2O <=> Indole-3-acetate + NADH + H+ (R02678, EC 1.2.1.3). Catalysed by aldehyde dehydrogenase (NAD+): O6P43_024824, O6P43_025314, O6P43_000109, O6P43_000141, O6P43_028151, O6P43_019770, O6P43_030247, O6P43_030889, O6P43_015161, O6P43_033147; aldehyde dehydrogenase family 7 member A1: O6P43_002655, O6P43_022502.
  Indolepyruvate => Indole-3-acetate. Indolepyruvate + NADPH + H+ + Oxygen <=> Indole-3-acetate + NADP+ + H2O + CO2 (R10181, EC 1.14.13.168). Catalysed by indole-3-pyruvate monooxygenase: O6P43_007110, O6P43_007929, O6P43_010430, O6P43_010705, O6P43_019306, O6P43_019404, O6P43_003111, O6P43_019810, O6P43_019832, O6P43_030339, O6P43_004036, O6P43_015088, O6P43_022096, O6P43_015540, O6P43_015643, O6P43_006814.
  Indolepyruvate => L-Tryptophan. L-Methionine + Indolepyruvate <=> 4-Methylthio-2-oxobutanoic acid + L-Tryptophan (R12055, EC 2.6.1.-). Catalysed by aromatic aminotransferase: O6P43_018085.
  (Indol-3-yl)acetamide => Indole-3-acetate. (Indol-3-yl)acetamide + H2O <=> Indole-3-acetate + Ammonia (R03096, EC 3.5.1.4). Catalysed by amidase: O6P43_034456, O6P43_034458, O6P43_007530, O6P43_001308, O6P43_001395, O6P43_001397, O6P43_001398, O6P43_001400, O6P43_001401, O6P43_002089, O6P43_002092, O6P43_002093, O6P43_002094, O6P43_002099, O6P43_011126, O6P43_011487, O6P43_011488, O6P43_011489, O6P43_013038.
  Indolylmethylthiohydroximate => Indolylmethyl-desulfoglucosinolate. Indolylmethylthiohydroximate + UDP-glucose <=> Indolylmethyl-desulfoglucosinolate + UDP (R08164, EC 2.4.1.195). Catalysed by N-hydroxythioamide S-beta-glucosyltransferase: O6P43_025348.
  L-Tryptophan => Indolepyruvate. L-Tryptophan + Pyruvate <=> Indolepyruvate + L-Alanine (R10180, EC 2.6.1.99). Catalysed by L-tryptophan---pyruvate aminotransferase: O6P43_025259, O6P43_030840, O6P43_022679, O6P43_033198.
  2-Oxoadipate => Glutaryl-CoA. 2-Oxoadipate + CoA + NAD+ <=> Glutaryl-CoA + CO2 + NADH + H+ (R01933, EC 1.2.1.-). Catalysed by dihydrolipoyl dehydrogenase: O6P43_003631, O6P43_003717, O6P43_021830, O6P43_021907; 2-oxoglutarate dehydrogenase E2 component (dihydrolipoamide succinyltransferase): O6P43_013686, O6P43_021190.
  Crotonoyl-CoA => (S)-3-Hydroxybutanoyl-CoA. (S)-3-Hydroxybutanoyl-CoA <=> Crotonoyl-CoA + H2O (R03026, EC 4.2.1.17). Catalysed by enoyl-CoA hydratase: O6P43_021870, O6P43_003684.
  Acetoacetyl-CoA => Acetyl-CoA. 2 Acetyl-CoA <=> CoA + Acetoacetyl-CoA (R00238, EC 2.3.1.9). Catalysed by acetyl-CoA C-acetyltransferase: O6P43_012053, O6P43_020710, O6P43_014458, O6P43_031388.
  5-Hydroxykynurenine => 5-Hydroxykynurenamine. 5-Hydroxykynurenamine + CO2 <=> 5-Hydroxykynurenine (R04909, EC 4.1.1.28). Catalysed by aromatic-L-amino-acid/L-tryptophan decarboxylase: O6P43_000647, O6P43_029135, O6P43_013049, O6P43_013050, O6P43_013053, O6P43_013055, O6P43_006833.
  5-Hydroxyindoleacetaldehyde => 5-Hydroxyindoleacetate. 5-Hydroxyindoleacetaldehyde + NAD+ + H2O <=> 5-Hydroxyindoleacetate + H+ + NADH (R04903, EC 1.2.1.3). Catalysed by aldehyde dehydrogenase (NAD+): O6P43_024824, O6P43_025314, O6P43_000109, O6P43_000141, O6P43_028151, O6P43_019770, O6P43_030247, O6P43_030889, O6P43_015161, O6P43_033147; aldehyde dehydrogenase family 7 member A1: O6P43_002655, O6P43_022502.
